Solute transport > carrier-mediated transport > TOC superfamily
Coffea canephora, MapMan bin assignment (PLAZA 5.0)

Identifier: 24.2.6
Parent bin: Solute transport > carrier-mediated transport
Child terms with annotated genes: Solute transport > carrier-mediated transport > TOC superfamily > sugar efflux transporter (SWEET) (24); Solute transport > carrier-mediated transport > TOC superfamily > transport protein (TSUP) (5); Solute transport > carrier-mediated transport > TOC superfamily > transport protein (NiCoT) (1)

Solute transport > carrier-mediated transport > TOC superfamily > sugar efflux transporter (SWEET) (24):
- Cc00_g24680
- Cc00_g24690
- Cc00_g24700
- Cc00_g30590
- Cc01_g05840
- Cc01_g05850
- Cc01_g20330
- Cc02_g01840
- Cc02_g34330
- Cc02_g34340
- Cc03_g01670
- Cc04_g09810
- Cc04_g09920
- Cc04_g13660
- Cc04_g13670
- Cc05_g10650
- Cc06_g19150
- Cc08_g16410
- Cc09_g09980
- Cc10_g13080
- Cc10_g13090
- Cc11_g04300
- Cc11_g04310
- Cc11_g17390

Solute transport > carrier-mediated transport > TOC superfamily > transport protein (TSUP) (5):
- Cc08_g08990
- Cc07_g09400
- Cc02_g11740
- Cc06_g04970
- Cc04_g03130

Solute transport > carrier-mediated transport > TOC superfamily > transport protein (NiCoT) (1):
- Cc09_g10160
